(R,R)-butane-2,3-diol biosynthesis in Herbiconiux ginsengi

Class: Polyol metabolism. Proteins placed by automatic annotation (unreviewed entries).

Sub-pathway: (R,R)-butane-2,3-diol from pyruvate
Step 2 of 3: acetolactate decarboxylase (EC 4.1.1.5). Genes: SAMN05216554_4364 (A0A1H3TQ60)
  (2S)-2-acetolactate + H(+) = (R)-acetoin + CO2 [RHEA:21580]
